Coagulation factor IXa (Coagulation factor IX, F9, UniProt F1MFL4)

Organism: Bos taurus
Cofactors: Calcium
EC: 3.4.21.22

Function
Factor IX is a vitamin K-dependent plasma protein that participates in the intrinsic pathway of blood coagulation by converting factor X to its active form in the presence of Ca(2+) ions, phospholipids, and factor VIIIa.

Reactions it takes part in
Coagulation factor IX => Coagulation factor IXa; catalysed by Coagulation factor XIa